A KEGG organism pathway
Organism: Phocaeicola dorei HS1_L_1_B_010 (Prokaryotes > Bacteria > Bacteroidota > Phocaeicola)
The steps and any description are KEGG's general ones. This genome's genes are matched to them by orthology.

Reaction sequence 1:
1) L-Glutamine => Carbamoyl phosphate. 2 ATP + L-Glutamine + HCO3- + H2O <=> 2 ADP + Orthophosphate + L-Glutamate + Carbamoyl phosphate (R00575, EC 6.3.5.5). Catalysed by carbamoyl-phosphate synthase large subunit: EL88_14915, EL88_21470; carbamoyl-phosphate synthase small subunit: EL88_14920.
2) Carbamoyl phosphate => N-Carbamoyl-L-aspartate. Carbamoyl phosphate + L-Aspartate <=> Orthophosphate + N-Carbamoyl-L-aspartate (R01397, EC 2.1.3.2). Catalysed by aspartate carbamoyltransferase catalytic subunit: EL88_10030; aspartate carbamoyltransferase regulatory subunit: EL88_10035.
3) N-Carbamoyl-L-aspartate <=> (S)-Dihydroorotate. (S)-Dihydroorotate + H2O <=> N-Carbamoyl-L-aspartate (R01993, EC 3.5.2.3). Catalysed by dihydroorotase: EL88_04220.
4) (S)-Dihydroorotate <=> Orotate. (S)-Dihydroorotate + Fumarate <=> Orotate + Succinate (R01867, EC 1.3.98.1). Catalysed by dihydroorotate dehydrogenase (fumarate): EL88_12980. Alternatively: (S)-Dihydroorotate + NAD+ <=> Orotate + H+ + NADH (R01869, EC 1.3.1.14). Catalysed by dihydroorotate dehydrogenase electron transfer subunit: EL88_09880; dihydroorotate dehydrogenase (NAD+) catalytic subunit: EL88_09875.
5) Orotate + 5-Phospho-alpha-D-ribose 1-diphosphate <=> Orotidine 5'-phosphate. Orotidine 5'-phosphate + Diphosphate <=> Orotate + 5-Phospho-alpha-D-ribose 1-diphosphate (R01870, EC 2.4.2.10). Catalysed by orotate phosphoribosyltransferase: EL88_23785.
6) Orotidine 5'-phosphate => UMP. Orotidine 5'-phosphate <=> UMP + CO2 (R00965, EC 4.1.1.23). Catalysed by orotidine-5'-phosphate decarboxylase: EL88_16310.

Reaction sequence 2:
1) UMP <=> UDP. ATP + UMP <=> ADP + UDP (R00158, EC 2.7.4.22). Catalysed by uridylate kinase: pyrH (EL88_18655).
2) UDP <=> UTP. ATP + UDP <=> ADP + UTP (R00156, EC 2.7.4.6). Catalysed by nucleoside-diphosphate kinase: EL88_21730.
3) UTP => CTP. ATP + UTP + Ammonia <=> ADP + Orthophosphate + CTP (R00571, EC 6.3.4.2). Catalysed by CTP synthase: EL88_10105. Alternatively: ATP + UTP + L-Glutamine + H2O <=> ADP + Orthophosphate + CTP + L-Glutamate (R00573, EC 6.3.4.2). Catalysed by CTP synthase: EL88_10105.
4) CTP <=> CDP. ATP + CDP <=> ADP + CTP (R00570, EC 2.7.4.6). Catalysed by nucleoside-diphosphate kinase: EL88_21730.

Reaction sequence 3:
1) ADP => dADP. dADP + Thioredoxin disulfide + H2O <=> Thioredoxin + ADP (R02017, EC 1.17.4.1). Catalysed by ribonucleoside-diphosphate reductase alpha chain: EL88_08920, EL88_15840; ribonucleoside-diphosphate reductase beta chain: EL88_08915.
2) dADP => dATP. ATP + dADP <=> ADP + dATP (R01137, EC 2.7.4.6). Catalysed by nucleoside-diphosphate kinase: EL88_21730.
3) New starting compound: GDP => dGDP. dGDP + Thioredoxin disulfide + H2O <=> GDP + Thioredoxin (R02019, EC 1.17.4.1). Catalysed by ribonucleoside-diphosphate reductase alpha chain: EL88_08920, EL88_15840; ribonucleoside-diphosphate reductase beta chain: EL88_08915.
4) dGDP => dGTP. ATP + dGDP <=> ADP + dGTP (R01857, EC 2.7.4.6). Catalysed by nucleoside-diphosphate kinase: EL88_21730.
5) New starting compound: CDP => dCDP. dCDP + Thioredoxin disulfide + H2O <=> Thioredoxin + CDP (R02024, EC 1.17.4.1). Catalysed by ribonucleoside-diphosphate reductase alpha chain: EL88_08920, EL88_15840; ribonucleoside-diphosphate reductase beta chain: EL88_08915.
6) dCDP <=> dCTP. ATP + dCDP <=> ADP + dCTP (R02326, EC 2.7.4.6). Catalysed by nucleoside-diphosphate kinase: EL88_21730.
7) New starting compound: UDP => dUDP. dUDP + Thioredoxin disulfide + H2O <=> Thioredoxin + UDP (R02018, EC 1.17.4.1). Catalysed by ribonucleoside-diphosphate reductase alpha chain: EL88_08920, EL88_15840; ribonucleoside-diphosphate reductase beta chain: EL88_08915.
8) dUDP <=> dUTP. ATP + dUDP <=> ADP + dUTP (R02331, EC 2.7.4.6). Catalysed by nucleoside-diphosphate kinase: EL88_21730.

Reaction sequence 4 (genes listed for only part of it):
1) UDP => dUDP. Reaction R02018 (EL88_08920, EL88_15840, EL88_08915), as in step 7 of reaction sequence 3.
2) dUDP <=> dUTP. Reaction R02331 (EL88_21730), as in step 8 of reaction sequence 3.
3) dUTP => dUMP. dUTP + H2O <=> dUMP + Diphosphate (R02100, EC 3.6.1.23). Catalysed by dUTP diphosphatase: EL88_01870.
4) dUMP => dTMP. dUMP + 5,10-Methylenetetrahydrofolate <=> Dihydrofolate + dTMP (R02101, EC 2.1.1.45). Catalysed by thymidylate synthase: EL88_17525.
5) dTMP => dTDP. Reaction R02094. No gene is listed for this step.
6) dTDP <=> dTTP. ATP + dTDP <=> ADP + dTTP (R02093, EC 2.7.4.6). Catalysed by nucleoside-diphosphate kinase: EL88_21730.

Further reactions:
  3-Oxopropanoate => 3-Hydroxypropanoate. 3-Hydroxypropanoate + NADP+ <=> 3-Oxopropanoate + NADPH + H+ (R09289, EC 1.1.1.-). Catalysed by 3-hydroxy acid dehydrogenase / malonic semialdehyde reductase: EL88_05375.
  Uracil => UMP. UMP + Diphosphate <=> Uracil + 5-Phospho-alpha-D-ribose 1-diphosphate (R00966, EC 2.4.2.9). Catalysed by uracil phosphoribosyltransferase: EL88_24060.
  UMP => Uridine. UMP + H2O <=> Uridine + Orthophosphate (R00963, EC 3.1.3.5, 3.1.3.-). Catalysed by 5'-nucleotidase: EL88_16820; 5'/3'-nucleotidase: EL88_17700; pyrimidine 5'-nucleotidase: EL88_06010, EL88_18805.
  Uridine => UMP. ATP + Uridine <=> ADP + UMP (R00964, EC 2.7.1.48). Catalysed by uridine kinase: EL88_01955, EL88_04855.
  Uridine => UMP. UTP + Uridine <=> UDP + UMP (R00967). Catalysed by uridine kinase: EL88_01955, EL88_04855.
  Uridine => UMP. GTP + Uridine <=> GDP + UMP (R00968, EC 2.7.1.48). Catalysed by uridine kinase: EL88_01955, EL88_04855.
  Uridine => UMP. ITP + Uridine <=> IDP + UMP (R00970). Catalysed by uridine kinase: EL88_01955, EL88_04855.
  Uridine <=> Uracil. Uridine + Orthophosphate <=> Uracil + alpha-D-Ribose 1-phosphate (R01876, EC 2.4.2.3). Catalysed by uridine phosphorylase: EL88_11625.
  Uridine => UMP. dGTP + Uridine <=> dGDP + UMP (R01880). Catalysed by uridine kinase: EL88_01955, EL88_04855.
  Uridine => UMP. dTTP + Uridine <=> dTDP + UMP (R02097). Catalysed by uridine kinase: EL88_01955, EL88_04855.
  Uridine => UMP. dCTP + Uridine <=> dCDP + UMP (R02327). Catalysed by uridine kinase: EL88_01955, EL88_04855.
  Uridine => UMP. dUTP + Uridine <=> dUDP + UMP (R02332). Catalysed by uridine kinase: EL88_01955, EL88_04855.
  dUMP => Deoxyuridine. dUMP + H2O <=> Deoxyuridine + Orthophosphate (R02102, EC 3.1.3.5, 3.1.3.-). Catalysed by 5'-nucleotidase: EL88_16820; 5'/3'-nucleotidase: EL88_17700; pyrimidine 5'-nucleotidase: EL88_06010, EL88_18805.
  Deoxyuridine => dUMP. ATP + Deoxyuridine <=> ADP + dUMP (R02099, EC 2.7.1.21). Catalysed by thymidine kinase: EL88_18820.
  Deoxyuridine <=> Uracil. Deoxyuridine + Orthophosphate <=> Uracil + 2-Deoxy-D-ribose 1-phosphate (R02484, EC 2.4.2.3). Catalysed by uridine phosphorylase: EL88_11625.
  dTMP => Thymidine. dTMP + H2O <=> Thymidine + Orthophosphate (R01569, EC 3.1.3.5, 3.1.3.-). Catalysed by 5'-nucleotidase: EL88_16820; 5'/3'-nucleotidase: EL88_17700; pyrimidine 5'-nucleotidase: EL88_06010, EL88_18805.
  Thymidine => dTMP. ATP + Thymidine <=> ADP + dTMP (R01567, EC 2.7.1.21). Catalysed by thymidine kinase: EL88_18820.
  dTTP => dTMP. dTTP + H2O <=> dTMP + Diphosphate (R11323, EC 3.6.1.-). Catalysed by nucleoside triphosphate pyrophosphatase: EL88_05435.
  UTP => UMP. UTP + H2O <=> UMP + Diphosphate (R00662, EC 3.6.1.-). Catalysed by nucleoside triphosphate pyrophosphatase: EL88_05435.
  UTP => dUTP. UTP + Formate <=> dUTP + CO2 + H2O (R11635, EC 1.1.98.6). Catalysed by ribonucleoside-triphosphate reductase (formate): EL88_08965, EL88_20020.
  CTP => CMP. CTP + H2O <=> CMP + Diphosphate (R00515, EC 3.6.1.-). Catalysed by nucleoside triphosphate pyrophosphatase: EL88_05435.
  Cytidine => CMP. ATP + Cytidine <=> ADP + CMP (R00513, EC 2.7.1.48). Catalysed by uridine kinase: EL88_01955, EL88_04855.
  CMP => Cytidine. CMP + H2O <=> Cytidine + Orthophosphate (R00511, EC 3.1.3.5, 3.1.3.-). Catalysed by 5'-nucleotidase: EL88_16820; 5'/3'-nucleotidase: EL88_17700; pyrimidine 5'-nucleotidase: EL88_06010, EL88_18805.
  Cytidine => CMP. UTP + Cytidine <=> UDP + CMP (R00516). Catalysed by uridine kinase: EL88_01955, EL88_04855.
  CMP <=> CDP. ATP + CMP <=> ADP + CDP (R00512, EC 2.7.4.25). Catalysed by CMP/dCMP kinase: EL88_17590.
  dCMP => dUMP. dCMP + H2O <=> dUMP + Ammonia (R01663, EC 3.5.4.12). Catalysed by dCMP deaminase: EL88_06120.
  dCMP => Deoxycytidine. dCMP + H2O <=> Deoxycytidine + Orthophosphate (R01664, EC 3.1.3.5, 3.1.3.-). Catalysed by 5'-nucleotidase: EL88_16820; 5'/3'-nucleotidase: EL88_17700; pyrimidine 5'-nucleotidase: EL88_06010, EL88_18805.
  dCMP <=> dCDP. ATP + dCMP <=> ADP + dCDP (R01665, EC 2.7.4.25). Catalysed by CMP/dCMP kinase: EL88_17590.
  2'-Deoxy-5-hydroxymethylcytidine-5'-diphosphate => 2'-Deoxy-5-hydroxymethylcytidine-5'-triphosphate. 2'-Deoxy-5-hydroxymethylcytidine-5'-diphosphate + ATP <=> 2'-Deoxy-5-hydroxymethylcytidine-5'-triphosphate + ADP (R00139, EC 2.7.4.6). Catalysed by nucleoside-diphosphate kinase: EL88_21730.
  Deoxycytidine => Deoxyuridine. Deoxycytidine + H2O <=> Deoxyuridine + Ammonia (R02485, EC 3.5.4.5). Catalysed by cytidine deaminase: EL88_04720.
  Cytidine => CMP. GTP + Cytidine <=> GDP + CMP (R00517, EC 2.7.1.48). Catalysed by uridine kinase: EL88_01955, EL88_04855.
  Cytidine => CMP. dATP + Cytidine <=> dADP + CMP (R01548). Catalysed by uridine kinase: EL88_01955, EL88_04855.
  Cytidine => Uridine. Cytidine + H2O <=> Uridine + Ammonia (R01878, EC 3.5.4.5). Catalysed by cytidine deaminase: EL88_04720.
  Cytidine => CMP. dGTP + Cytidine <=> dGDP + CMP (R02091). Catalysed by uridine kinase: EL88_01955, EL88_04855.
  Cytidine => CMP. dCTP + Cytidine <=> dCDP + CMP (R02371). Catalysed by uridine kinase: EL88_01955, EL88_04855.
  Cytidine => CMP. dUTP + Cytidine <=> dUDP + CMP (R02372). Catalysed by uridine kinase: EL88_01955, EL88_04855.
  CTP => dCTP. CTP + Formate <=> dCTP + CO2 + H2O (R11636, EC 1.1.98.6). Catalysed by ribonucleoside-triphosphate reductase (formate): EL88_08965, EL88_20020.
  2',3'-Cyclic UMP => 3'-UMP. 2',3'-Cyclic UMP + H2O <=> 3'-UMP (R03538, EC 3.1.4.16). Catalysed by 2',3'-cyclic-nucleotide 2'-phosphodiesterase / 3'-nucleotidase: EL88_06915.
  3'-UMP => Uridine. 3'-UMP + H2O <=> Uridine + Orthophosphate (R01877, EC 3.1.3.6). Catalysed by 2',3'-cyclic-nucleotide 2'-phosphodiesterase / 3'-nucleotidase: EL88_06915; 5'/3'-nucleotidase: EL88_17700.
  2',3'-Cyclic CMP => 3'-CMP. 2',3'-Cyclic CMP + H2O <=> 3'-CMP (R03929, EC 3.1.4.16). Catalysed by 2',3'-cyclic-nucleotide 2'-phosphodiesterase / 3'-nucleotidase: EL88_06915.
  3'-CMP => Cytidine. 3'-CMP + H2O <=> Cytidine + Orthophosphate (R02370, EC 3.1.3.6). Catalysed by 2',3'-cyclic-nucleotide 2'-phosphodiesterase / 3'-nucleotidase: EL88_06915; 5'/3'-nucleotidase: EL88_17700.

Name of this pathway: Pyrimidine metabolism - Phocaeicola dorei HS1_L_1_B_010
KEGG pathway bdo00240
Class: Metabolism > Nucleotide metabolism

Modules complete in this genome:
  De novo pyrimidine biosynthesis, glutamine (+ PRPP) => UMP (M00051)
  Pyrimidine ribonucleotide biosynthesis, UMP => UDP/UTP,CDP/CTP (M00052)
  Deoxyribonucleotide biosynthesis, ADP/GDP/CDP/UDP => dATP/dGTP/dCTP/dUTP (M00053)
